A KEGG organism pathway
Organism: Huiozyma naganishii (Eukaryotes > Fungi > Ascomycetes > Saccharomycetes)
The steps and any description are KEGG's general ones. This genome's genes are matched to them by orthology.

## Reactions
  Urea => Urea-1-carboxylate. ATP + Urea + HCO3- <=> ADP + Orthophosphate + Urea-1-carboxylate (R00774, EC 6.3.4.6). Catalysed by urea carboxylase / allophanate hydrolase: KNAG0A03800 (KNAG_0A03800).
  Urea-1-carboxylate => CO2. Urea-1-carboxylate + H2O <=> 2 CO2 + 2 Ammonia (R00005, EC 3.5.1.54). Catalysed by urea carboxylase / allophanate hydrolase: KNAG0A03800.

Name of this pathway: Atrazine degradation - Huiozyma naganishii
KEGG pathway kng00791
Class: Metabolism > Xenobiotics biodegradation and metabolism
